Thiamine diphosphate biosynthesis in Paenibacillus donghaensis

Class: Cofactor biosynthesis. Proteins placed by automatic annotation (unreviewed entries).

Sub-pathway: 4-methyl-5-(2-phosphoethyl)-thiazole from 5-(2-hydroxyethyl)-4-methylthiazole
Step 1 of 1: hydroxyethylthiazole kinase (EC 2.7.1.50). Genes: thiM (B9T62_10240, A0A2Z2KDM3)
  5-(2-hydroxyethyl)-4-methylthiazole + ATP = 4-methyl-5-(2-phosphooxyethyl)-thiazole + ADP + H(+) [RHEA:24212]

Sub-pathway: thiamine phosphate from 4-amino-2-methyl-5-diphosphomethylpyrimidine and 4-methyl-5-(2-phosphoethyl)-thiazole
Step 1 of 1: thiamine phosphate synthase (EC 2.5.1.3). Genes: thiE (B9T62_10230, A0A2Z2KM61)
  4-methyl-5-(2-phosphooxyethyl)-thiazole + 4-amino-2-methyl-5-(diphosphooxymethyl)pyrimidine + H(+) = thiamine phosphate + diphosphate [RHEA:22328]
  2-(2-carboxy-4-methylthiazol-5-yl)ethyl phosphate + 4-amino-2-methyl-5-(diphosphooxymethyl)pyrimidine + 2 H(+) = thiamine phosphate + CO2 + diphosphate [RHEA:47848]
  2-[(2R,5Z)-2-carboxy-4-methylthiazol-5(2H)-ylidene]ethyl phosphate + 4-amino-2-methyl-5-(diphosphooxymethyl)pyrimidine + 2 H(+) = thiamine phosphate + CO2 + diphosphate [RHEA:47844]

Not placed at a step:
Member: tRNA uracil 4-sulfurtransferase (EC 2.8.1.4). Genes: thiI (B9T62_23975, A0A2Z2KRA8)
  [ThiI sulfur-carrier protein]-S-sulfanyl-L-cysteine + a uridine in tRNA + 2 reduced [2Fe-2S]-[ferredoxin] + ATP + H(+) = [ThiI sulfur-carrier protein]-L-cysteine + a 4-thiouridine in tRNA + 2 oxidized [2Fe-2S]-[ferredoxin] + AMP + diphosphate [RHEA:24176]
  [ThiS sulfur-carrier protein]-C-terminal Gly-Gly-AMP + S-sulfanyl-L-cysteinyl-[cysteine desulfurase] + AH2 = [ThiS sulfur-carrier protein]-C-terminal-Gly-aminoethanethioate + L-cysteinyl-[cysteine desulfurase] + A + AMP + 2 H(+) [RHEA:43340]
Member: phosphomethylpyrimidine synthase (EC 4.1.99.17). Genes: thiC (B9T62_01300, A0A2Z2K9X6)
  5-amino-1-(5-phospho-beta-D-ribosyl)imidazole + S-adenosyl-L-methionine = 4-amino-2-methyl-5-(phosphooxymethyl)pyrimidine + CO + 5'-deoxyadenosine + formate + L-methionine + 3 H(+) [RHEA:24840]
Member: thiazole synthase (EC 2.8.1.10). Genes: thiG (B9T62_05605, A0A2Z2KKD5)
  [ThiS sulfur-carrier protein]-C-terminal-Gly-aminoethanethioate + 2-iminoacetate + 1-deoxy-D-xylulose 5-phosphate = [ThiS sulfur-carrier protein]-C-terminal Gly-Gly + 2-[(2R,5Z)-2-carboxy-4-methylthiazol-5(2H)-ylidene]ethyl phosphate + 2 H2O + H(+) [RHEA:26297]
